Organism: Agromyces atrinae. Proteins placed by automatic annotation (unreviewed entries).

Sub-pathway: FAD from FMN
Step 1 of 1: FAD synthase (EC 2.7.7.2); riboflavin kinase (EC 2.7.1.26). Genes: ESP50_10195 (A0A4Q2M2V7)
  FMN + ATP + H(+) = FAD + diphosphate [RHEA:17237]
  riboflavin + ATP = FMN + ADP + H(+) [RHEA:14357]

Pathway: FAD biosynthesis (cofactor biosynthesis) in Agromyces atrinae.
